PlantSEED subsystem: Ubiquinone biosynthesis

Organism: Fragaria vesca. PlantSEED functional roles with their genes and reactions; genes were assigned by protein similarity to curated Arabidopsis enzymes.

Solanesyl diphosphate synthase (EC 2.5.1.85)
  genes: mrna27140.1-v1.0-hybrid, mrna30385.1-v1.0-hybrid
  Isopentenyldiphosphate + pendp => PPi + all-trans-Hexaprenyl diphosphate
  Isopentenyldiphosphate + Geranylgeranyl diphosphate => PPi + pendp
  Isopentenyldiphosphate + Solanesyl diphosphate => PPi + all trans Decaprenyl diphosphate
  Isopentenyldiphosphate + Farnesylfarnesylgeraniol => PPi + Solanesyl diphosphate
  Isopentenyldiphosphate + Farnesyldiphosphate => PPi + Geranylgeranyl diphosphate
  Isopentenyldiphosphate + all-trans-Heptaprenyl diphosphate => PPi + Farnesylfarnesylgeraniol
  Isopentenyldiphosphate + all-trans-Hexaprenyl diphosphate => PPi + all-trans-Heptaprenyl diphosphate
4-hydroxybenzoate polyprenyltransferase (EC 2.5.1.39)
  genes: mrna00822.1-v1.0-hybrid
  4-Hydroxybenzoate + Solanesyl diphosphate => PPi + Nonaprenyl-4-hydroxybenzoate
Ubiquinone biosynthesis monooxygenase COQ6 (EC 1.14.13.-), required for C5-hydroxylation step
  genes: mrna31998.1-v1.0-hybrid
  NADPH + O2 + H+ + Nonaprenyl-4-hydroxybenzoate => H2O + NADP + 3,4-dihydroxy-5-all-trans-nonaprenylbenzoate
3,4-dihydroxy-5-polyprenylbenzoate methyltransferase (EC 2.1.1.114)
  genes: mrna00582.1-v1.0-hybrid
  S-Adenosyl-L-methionine + 3,4-dihydroxy-5-all-trans-nonaprenylbenzoate <=> S-Adenosyl-homocysteine + H+ + 3-(3,7,11,15,19,23-nonamethyltetracosa-2,6,10,14,18,22-hexaenyl) -4-hydroxy-5-methoxy-benzoic acid
Ubiquinone/menaquinone biosynthesis methyltransferase UbiE (EC 2.1.1.-)
  genes: mrna17048.1-v1.0-hybrid
  S-Adenosyl-L-methionine + 2-methoxy-6-all trans-nonaprenyl-2-methoxy-1,4-benzoquinol <=> S-Adenosyl-homocysteine + H+ + 2-nonaprenyl-3-methyl-6-methoxy-1,4-benzoquinol
3-demethylubiquinol 3-O-methyltransferase (EC 2.1.1.64)
  genes: mrna00582.1-v1.0-hybrid
  S-Adenosyl-L-methionine + 3-demethylubiquinol-9 <=> S-Adenosyl-homocysteine + H+ + ubiquinol(9)

Class: Cofactors

MetaCyc pathways covered: ubiquinol-9 biosynthesis (eukaryotic)